Lipopolysaccharide Biosynthesis / Recycling in Nitriliruptor alkaliphilus DSM 45188
Subsystem of EMBL GEMs Nitriliruptor alkaliphilus DSM 45188, a genome-scale metabolic model of Nitriliruptor alkaliphilus DSM 45188. It holds 4 reactions.
The model file names no subsystems; reactions are grouped by the subsystem or pathway that their identifiers have in BiGG, VMH, KEGG or MetaCyc, so a group may be only a fragment of its pathway.

- Undecaprenyl phosphate + UDPgalactose => UMP + Undecaprenyl-diphosphate-galactose in the cytosol. Galactosyltransferase LPS O antigen biosynthesis, no gene assigned.
- DTDP-L-rhamnose + Undecaprenyl-diphosphate-galactose => DTDP + H+ + Undecaprenyl-diphosphate-galactose-rhamnose in the cytosol. Rhamnosyl transferase LPS O antigen biosynthesis, no gene assigned.
- GDP-D-mannose + Undecaprenyl-diphosphate-galactose-rhamnose => GDP + H+ + Undecaprenyl-diphosphate-galactose-rhamnose-mannose in the cytosol. Mannosyl transferase LPS O antigen biosynthesis, no gene assigned.
- Undecaprenyl-diphosphate-galactose-rhamnose-mannose + CDP-abequose => CDP + H+ + Undecaprenyl diphosphate galactose-rhamnose-mannose-abequose in the cytosol. Abequosyl transferase LPS O antigen biosynthesis, no gene assigned.